Organism: Hymenobacter psychrophilus. Proteins placed by automatic annotation (unreviewed entries).

Sub-pathway: pyridoxine 5'-phosphate from D-erythrose 4-phosphate
Step 5 of 5: pyridoxine 5'-phosphate synthase (EC 2.6.99.2). Genes: pdxJ (SAMN04488069_11343, A0A1H3MMA7)
  3-amino-2-oxopropyl phosphate + 1-deoxy-D-xylulose 5-phosphate = pyridoxine 5'-phosphate + phosphate + 2 H2O + H(+) [RHEA:15265]

Pathway: pyridoxine 5'-phosphate biosynthesis (cofactor biosynthesis) in Hymenobacter psychrophilus.
